Glycerol degradation via glycerol kinase pathway in Aquimarina algiphila

Class: Polyol metabolism. Proteins placed by automatic annotation (unreviewed entries).

Sub-pathway: sn-glycerol 3-phosphate from glycerol
Step 1 of 1: glycerol kinase (EC 2.7.1.30); glycerol-3-phosphate dehydrogenase (EC 1.1.5.3). Genes: glpK (FOF46_14890, A0A554VJ35)
  glycerol + ATP = sn-glycerol 3-phosphate + ADP + H(+) [RHEA:21644]
  a quinone + sn-glycerol 3-phosphate = dihydroxyacetone phosphate + a quinol [RHEA:18977]
